One subsystem of EMBL GEMs Buchnera aphidicola str Bp Baizongia pistaciae, a genome-scale metabolic model of Buchnera aphidicola str Bp Baizongia pistaciae: 11 reactions and 5 genes.
The model file names no subsystems; reactions are grouped by the subsystem or pathway that their identifiers have in BiGG, VMH, KEGG or MetaCyc, so a group may be only a fragment of its pathway.

1. L-fucose isomerase, EC 5.3.1.3
   D Arabinose <-> D-Ribulose  (cytosol)
   Genes: WP_011091493.1

2. Galactitol-1-phosphate dehydrogenase, EC 1.1.1.251, 1.1.1.
   Galactitol 1-phosphate + NAD+ <-> H+ + NADH + D-Tagatose 6-phosphate  (cytosol)

3. Phosphofructokinase, EC 2.7.1.56
   ATP + D-Tagatose 6-phosphate -> ADP + H+ + D-Tagatose 1,6-biphosphate  (cytosol)
   Genes: WP_011091410.1

4. Tagatose-bisphosphate aldolase, EC 4.1.2.40
   D-Tagatose 1,6-biphosphate <-> Dihydroxyacetone phosphate + Glyceraldehyde 3-phosphate  (cytosol)

5. Glycerol kinase, EC 2.7.1.30
   ATP + Glycerol -> ADP + Glycerol 3-phosphate + H+  (cytosol)

6. Mannitol-1-phosphate 5-dehydrogenase, EC 1.1.1.17
   D-Mannitol 1-phosphate + NAD+ <-> D-Fructose 6-phosphate + H+ + NADH  (cytosol)
   Genes: WP_011091620.1

7. Phosphopentomutase, EC 5.4.2, 5.4.2.2, 5.4.2.7
   Alpha-D-Ribose 1-phosphate <-> Alpha-D-Ribose 5-phosphate  (cytosol)
   Genes: WP_011091590.1

8. Phosphopentomutase 2 (deoxyribose), EC 5.4.2.7
   2-Deoxy-D-ribose 1-phosphate <-> 2-Deoxy-D-ribose 5-phosphate  (cytosol)
   Genes: WP_011091590.1

9. Acetate-CoA ligase (ADP-forming), EC 6.2.1.13
   ATP + CoA + Propionate (n-C3:0) -> ADP + Phosphate + Propanoyl-CoA  (cytosol)

10. Phosphate acetyltransferase, EC 2.3.1.8
   Phosphate + Propanoyl-CoA -> CoA + Propanoyl phosphate  (cytosol)
   Genes: WP_011091299.1

11. Propionate kinase, EC 2.7.2.15
   ADP + Propanoyl phosphate <-> ATP + Propionate (n-C3:0)  (cytosol)

Genes: WP_011091493.1, WP_011091620.1, WP_011091410.1, WP_011091590.1, WP_011091299.1

Subsystem: Alternate Carbon Metabolism